Type II secretion/Type IV pili in Flavihumibacter rivuli IMCC34838

Genome GCF_018595685.2 (Bacteroidota); 1 of 27 orthologous groups present.

- PilF, Type IV pilus assembly pilotin PilF, contains TPR repeats (COG3063): KJS94_RS01020 (WP_214446900.1, 638 aa), KJS94_RS04190 (WP_214446066.1, 103 aa), KJS94_RS13055 (WP_214447925.1, 741 aa), KJS94_RS15975 (WP_214448436.1, 637 aa), KJS94_RS17565 (WP_214449337.1, 544 aa)
Not found in this genome: EpsS (COG6003), FimT (COG4970), GspC (COG3031), GspD (COG1450), GspE (COG2804), GspF (COG1459), GspL (COG4972), GspM (COG3166), GspN (COG6001), GspO (COG1989), GspO (COG2165), GspS (COG6002), ComE (COG4796), PulJ (COG4795), PilO (COG3167), FimV (COG3170), PilA (COG4969), PilE (COG4968), PilJ (COG6004), PilT (COG2805), PilV (COG4967), PilW (COG4966), PilX (COG4726), PilY1 (COG3419), PilX2 (COG6006), PilY2 (COG6005)
